# DNA damage response > base excision repair (BER) > DNA repair protein (XRCC1)

Organism: Daucus carota
Source: MapMan bin assignment (PLAZA 5.0)

Genes assigned to this bin (1):
- DCAR_016227

Identifier: 14.5.7
Parent bin: DNA damage response > base excision repair (BER)
